Phosphonate and phosphinate metabolism - Caldilinea aerophila
KEGG pathway cap00440
Organism: Caldilinea aerophila (Prokaryotes > Bacteria > Chloroflexota > Caldilinea)
Derived from the reference map by orthology, which does not show that the pathway is active here.
Class: Metabolism > Metabolism of other amino acids

Reactions
  Phosphonoacetaldehyde => Acetaldehyde. Phosphonoacetaldehyde + H2O <=> Acetaldehyde + Orthophosphate (R00747, EC 3.11.1.1). Catalysed by phosphonoacetaldehyde hydrolase: phnX (CLDAP_13860).
  2-Aminoethylphosphonate => Phosphonoacetaldehyde. 2-Aminoethylphosphonate + Pyruvate <=> Phosphonoacetaldehyde + L-Alanine (R04152, EC 2.6.1.37). Catalysed by 2-aminoethylphosphonate-pyruvate transaminase: phnW (CLDAP_13850).
